MapMan bin: Protein homeostasis > ubiquitin-proteasome system > ubiquitin-fold protein conjugation > ubiquitin conjugation (ubiquitylation) > ubiquitin-ligase E3 activities > RING-domain E3 ligase activities > E3 ubiquitin ligase (CHY)
Species: Zea mays
Database: MapMan bin assignment (MapMan store resource 537)
Identifier: 19.2.2.1.4.3.14
Parent bin: Protein homeostasis > ubiquitin-proteasome system > ubiquitin-fold protein conjugation > ubiquitin conjugation (ubiquitylation) > ubiquitin-ligase E3 activities > RING-domain E3 ligase activities

Genes assigned to this bin (3):
- LOC100192978 (CHY-type/CTCHY-type/RING-type Zinc finger protein)
- LOC100280509 (RING finger and CHY zinc finger domain-containing protein 1)
- LOC100282790 (RING finger and CHY zinc finger domain-containing protein 1)
